L-proline biosynthesis in Cystobacter fuscus DSM 2262

Class: Amino-acid biosynthesis. Proteins placed by automatic annotation (unreviewed entries).

Sub-pathway: L-glutamate 5-semialdehyde from L-glutamate
Step 1 of 2: glutamate 5-kinase (EC 2.7.2.11). Genes: proB (D187_000152, S9PKG1)
  L-glutamate + ATP = L-glutamyl 5-phosphate + ADP [RHEA:14877]
Step 2 of 2: glutamate-5-semialdehyde dehydrogenase (EC 1.2.1.41). Genes: proA (D187_000341, S9R794)
  L-glutamate 5-semialdehyde + phosphate + NADP(+) = L-glutamyl 5-phosphate + NADPH + H(+) [RHEA:19541]

Sub-pathway: L-proline from L-glutamate 5-semialdehyde
Step 1 of 1: pyrroline-5-carboxylate reductase (EC 1.5.1.2). Genes: proC (D187_008374, S9QHB9)
  L-proline + NADP(+) = (S)-1-pyrroline-5-carboxylate + NADPH + 2 H(+) [RHEA:14109]
  L-proline + NAD(+) = (S)-1-pyrroline-5-carboxylate + NADH + 2 H(+) [RHEA:14105]
